Organism: Zhongshania aliphaticivorans. Proteins placed by automatic annotation (unreviewed entries).

Sub-pathway: 7,8-diaminononanoate from 8-amino-7-oxononanoate (SAM route)
Step 1 of 1: adenosylmethionine--8-amino-7-oxononanoate transaminase (EC 2.6.1.62). Genes: bioA (IHBHHGIJ_01372, A0A5S9NCN5)
  (8S)-8-amino-7-oxononanoate + S-adenosyl-L-methionine = S-adenosyl-4-methylsulfanyl-2-oxobutanoate + (7R,8S)-7,8-diammoniononanoate [RHEA:16861]

Sub-pathway: biotin from 7,8-diaminononanoate
Step 1 of 2: dethiobiotin synthase (EC 6.3.3.3). Genes: bioD1 (IHBHHGIJ_02596, A0A5S9NV08)
  (7R,8S)-7,8-diammoniononanoate + CO2 + ATP = (4R,5S)-dethiobiotin + ADP + phosphate + 3 H(+) [RHEA:15805]
Step 2 of 2: biotin synthase (EC 2.8.1.6). Genes: bioB (IHBHHGIJ_02600, A0A5S9Q4F7)
  (4R,5S)-dethiobiotin + (sulfur carrier)-SH + 2 reduced [2Fe-2S]-[ferredoxin] + 2 S-adenosyl-L-methionine = (sulfur carrier)-H + biotin + 2 5'-deoxyadenosine + 2 L-methionine + 2 oxidized [2Fe-2S]-[ferredoxin] [RHEA:22060]

Not placed at a step:
Member: malonyl-[acyl-carrier protein] O-methyltransferase (EC 2.1.1.197). Genes: bioC (IHBHHGIJ_02598, A0A5S9Q614)
  malonyl-[ACP] + S-adenosyl-L-methionine = malonyl-[ACP] methyl ester + S-adenosyl-L-homocysteine [RHEA:17105]
Member: 8-amino-7-oxononanoate synthase (EC 2.3.1.47). Genes: bioF (IHBHHGIJ_02599, A0A5S9NUQ1)
  6-carboxyhexanoyl-[ACP] + L-alanine + H(+) = (8S)-8-amino-7-oxononanoate + holo-[ACP] + CO2 [RHEA:42288]

Pathway: biotin biosynthesis (cofactor biosynthesis) in Zhongshania aliphaticivorans.
